# Protein modification > cysteine disulfide formation > endoplasmic reticulum > protein disulfide isomerase (PDI-S)

Organism: Oryza sativa Japonica Group
Source: MapMan bin assignment (MapMan store resource 541)

Genes assigned to this bin (2):
- LOC4326806 (protein disulfide isomerase-like 2-2)
- LOC4337858 (protein disulfide isomerase-like 2-1)

Identifier: 18.12.1.6
Parent bin: Protein modification > cysteine disulfide formation > endoplasmic reticulum
